A KEGG organism pathway
Organism: Oncorhynchus masou masou (cherry salmon) (Eukaryotes > Animals > Fishes > other Teleostei)
Derived from the reference map by orthology, which does not show that the pathway is active here.

[Genes]
  pole3 (135518301): (RefSeq) DNA polymerase epsilon subunit 3 [K02326; EC 2.7.7.7]
  135539963: ruvB-like 1 [K04499; EC 5.6.2.4]
  135541918: ruvB-like 1 isoform X1 [K04499; EC 5.6.2.4]
  135513048: ubiquitin carboxyl-terminal hydrolase isozyme L5 isoform X1 [K05610; EC 3.4.19.12]
  135556275: ubiquitin carboxyl-terminal hydrolase isozyme L5-like isoform X1 [K05610; EC 3.4.19.12]
  135530962: actin, cytoplasmic 1 [K05692]
  135532792: actin, non-muscle 6.2-like [K05692]
  135538760: actin, cytoplasmic 1-like isoform X1 [K05692]
  135508313: probable histone deacetylase 1-B [K06067; EC 3.5.1.98]
  135525975: histone deacetylase 1 [K06067; EC 3.5.1.98]
  135549506: probable histone deacetylase 1-B [K06067; EC 3.5.1.98]
  hdac1 (135551687): LOW QUALITY PROTEIN: histone deacetylase 1 [K06067; EC 3.5.1.98]
  135557503: histone deacetylase 2 [K06067; EC 3.5.1.98]
  trrap (135523657): transformation/transcription domain-associated protein [K08874]
  135505708: transcription factor YY [K09201]
  135508474: transcription factor YY [K09201]
  135526116: transcription factor YY [K09201]
  135557804: transcription factor YY [K09201]
  135508283: histone-binding protein RBBP4 [K10752]
  135525951: histone-binding protein RBBP4 [K10752]
  135529244: histone-binding protein RBBP4 [K10752]
  135529248: histone-binding protein RBBP4 [K10752]
  135512372: core histone macro-H2A.2-like isoform X1 [K11251]
  135544274: histone acetyltransferase KAT5-like [K11304; EC 2.3.1.48]
  135550396: histone acetyltransferase KAT5-like isoform X1 [K11304; EC 2.3.1.48]
  135514178: E1A-binding protein p400 [K11320; EC 5.6.2.-]
  ep400 (135540399): E1A-binding protein p400 [K11320; EC 5.6.2.-]
  brd8a (135544166): bromodomain-containing protein 8 isoform X1 [K11321]
  135517531: enhancer of polycomb homolog 1-like isoform X1 [K11322]
  135547651: enhancer of polycomb homolog 2-like [K11322]
  135524737: DNA methyltransferase 1-associated protein 1 [K11324]
  ruvbl2 (135550200): (RefSeq) ruvB-like 2 [K11338; EC 5.6.2.3]
  135556041: mortality factor 4-like protein 1 [K11339]
  yeats4 (135538345): YEATS domain-containing protein 4 [K11341]
  135536588: methyl-CpG-binding domain protein 2 [K11590]
  mbd2 (135548059): methyl-CpG-binding domain protein 2 [K11590]
  smarcb1b (135518277): SWI/SNF-related matrix-associated actin-dependent regulator of chromatin subfamily B member 1 [K11648]
  135539788: SWI/SNF-related matrix-associated actin-dependent regulator of chromatin subfamily B member 1 [K11648]
  135522551: SWI/SNF-related matrix-associated actin-dependent regulator of chromatin subfamily D member 3-like isoform X1 [K11650]
  135540418: SWI/SNF-related matrix-associated actin-dependent regulator of chromatin subfamily D member 1 [K11650]
  135541350: SWI/SNF-related matrix-associated actin-dependent regulator of chromatin subfamily D member 1-like [K11650]
  135538552: SWI/SNF-related matrix-associated actin-dependent regulator of chromatin subfamily E member 1-like isoform X1 [K11651]
  135508341: AT-rich interactive domain-containing protein 1B-like isoform X1 [K11653]
  135507560: SWI/SNF-related matrix-associated actin-dependent regulator of chromatin subfamily A member 5 [K11654; EC 5.6.2.-]
  135551819: chromatin accessibility complex protein 1-like [K11656]
  srcap (135505008): helicase SRCAP/SWR1 [K11661; EC 5.6.2.-]
  135524011: helicase SRCAP/SWR1 [K11661; EC 5.6.2.-]
  actr6 (135509215): actin-related protein 6 [K11662]
  135516371: zinc finger HIT domain-containing protein 1 [K11663]
  znhit1 (135547856): zinc finger HIT domain-containing protein 1 [K11663]
  ino80 (135557954): chromatin-remodeling ATPase INO80 [K11665; EC 5.6.2.-]
  135544235: nuclear factor related to kappa-B-binding protein [K11671]
  actr5 (135504609): actin-related protein 5 [K11672]
  actr8 (135528056): actin-related protein 8 [K11673]
  pbrm1l (135539760): polybromo 1, like isoform X1 [K11757]
  135541720: protein polybromo-1-like isoform X1 [K11757]
  135526633: zinc finger protein ubi-d4-like [K13196]
  135544269: zinc finger protein ubi-d4-like isoform X1 [K13196]
  135545570: zinc finger protein ubi-d4-like [K13196]
  135550391: zinc finger protein ubi-d4-like isoform X1 [K13196]
  135504641: calcium-responsive transactivator-like isoform X1 [K15623]
  brd9 (135520884): bromodomain-containing protein 9 [K22184]
  135520893: bromodomain-containing protein 9 [K22184]
  135511906: BRG1-associated factor 45A [K22197]
  phf10 (135523576): BRG1-associated factor 45A [K22197]
  dpf3 (135557948): zinc finger protein DPF3 isoform X1 [K22198]
  135552106: transcriptional repressor p66-beta-like isoform X1 [K23194]
  phf6 (135545613): PHD finger protein 6 [K23310]
  135547360: PHD finger protein 6 [K23310]
  135514077: B-cell CLL/lymphoma 7 protein family member A-like [K25605]
  135517718: B-cell CLL/lymphoma 7 protein family member A-like [K25605]
  135547914: B-cell CLL/lymphoma 7 protein family member A-like isoform X1 [K25605]
  bicra (135545125): BRD4-interacting chromatin-remodeling complex-associated protein [K25612]
  135549446: BRD4-interacting chromatin-remodeling complex-associated protein [K25612]

The pathway described above: ATP-dependent chromatin remodeling - Oncorhynchus masou masou (cherry salmon)
KEGG pathway omm03082
Class: Genetic Information Processing > Chromosome
